Organism: Citrullus lanatus

Inferred computationally, by protein orthology, from the curated rice pathway; names of forms and residue numbers follow that pathway's proteins.

Steps:

(1) sucrose+sucrose->1-kestotriose+beta-D-glucose
Reaction: 2 Suc → 1-kestotriose + beta-D-glucose
Compartment: cytosol
Catalysed by: Homologues of glycosyl hydrolases (LOC_OS02G01590.1), sucrose 1F-fructosyltransferase activity (EC 2.4.1.99)
Where:
  Suc = sucrose
  1-kestotriose = 1-kestose
  beta-D-glucose = D-glucopyranose
  Homologues of glycosyl hydrolases (LOC_OS02G01590.1) = any of Cla011559, Cla002328

Members (2): Cla002328, Cla011559

These steps make up the pathway: Fructan biosynthesis
Plant Reactome R-CLA-1119360; GO: fructan biosynthetic process (GO:0010146)

Part of: Carbohydrate metabolism